Glycolysis in Crangon crangon

Class: Carbohydrate degradation. Proteins placed by automatic annotation (unreviewed entries).

Sub-pathway: D-glyceraldehyde 3-phosphate from glycerone phosphate
Step 1 of 1: triose-phosphate isomerase (EC 5.3.1.1). Genes: D7F1Q0
  D-glyceraldehyde 3-phosphate = dihydroxyacetone phosphate [RHEA:18585]
